Organism: Citrus clementina
Source: MapMan bin assignment (PLAZA 5.0)

Genes assigned to this bin (1):
- LOC18045960 (uncharacterized LOC18045960)

MapMan bin: Cellular respiration > oxidative phosphorylation > NADH dehydrogenase complex > non-core modules > component NDUFC1
Identifier: 2.4.1.4.6
Parent bin: Cellular respiration > oxidative phosphorylation > NADH dehydrogenase complex > non-core modules
